One subsystem of EMBL GEMs Hyphomonas beringensis 25B14 1, a genome-scale metabolic model of Hyphomonas beringensis 25B14 1: 12 reactions and 10 genes.
The model file names no subsystems; reactions are grouped by the subsystem or pathway that their identifiers have in BiGG, VMH, KEGG or MetaCyc, so a group may be only a fragment of its pathway.

reaction | equation | compartment | EC | gene rule | PMID
Sedoheptulose 1,7-bisphosphate D-glyceraldehyde-3-phosphate-lyase | Sedoheptulose 1,7-bisphosphate <-> Dihydroxyacetone phosphate + D-Erythrose 4-phosphate | cytosol | 4.1.2.13 | WP_034796409.1 | -
Transaldolase | Glyceraldehyde 3-phosphate + Sedoheptulose 7-phosphate <-> D-Erythrose 4-phosphate + D-Fructose 6-phosphate | cytosol | 2.2.1.2 | WP_034792039.1 | -
Transketolase | D-Erythrose 4-phosphate + D-Xylulose 5-phosphate <-> D-Fructose 6-phosphate + Glyceraldehyde 3-phosphate | cytosol | 2.2.1.1 | WP_034796450.1 | -
Transketolase | Alpha-D-Ribose 5-phosphate + D-Xylulose 5-phosphate <-> Glyceraldehyde 3-phosphate + Sedoheptulose 7-phosphate | cytosol | 2.2.1.1 | WP_034796450.1 | -
Glucose 6-phosphate dehydrogenase | D-Glucose 6-phosphate + Nicotinamide adenine dinucleotide phosphate <-> 6-phospho-D-glucono-1,5-lactone + H+ + Nicotinamide adenine dinucleotide phosphate - reduced | cytosol | 1.1.1.49 | WP_034791532.1 | -
6-phosphogluconolactonase | 6-phospho-D-glucono-1,5-lactone + H2O -> 6-Phospho-D-gluconate + H+ | cytosol | 3.1.1.31 | WP_081811192.1 | -
6-phosphogluconate dehydratase | 6-Phospho-D-gluconate -> 2-Dehydro-3-deoxy-D-gluconate 6-phosphate + H2O | cytosol | 4.2.1.12 | WP_034791530.1 | -
2-dehydro-3-deoxy-phosphogluconate aldolase | 2-Dehydro-3-deoxy-D-gluconate 6-phosphate -> Glyceraldehyde 3-phosphate + Pyruvate | cytosol | 4.1.2.55 | WP_034791518.1 | -
Glucose 6 phosphate isomerase | D-Glucose 6-phosphate <-> Beta D glucose 6 phosphate | cytosol | 5.3.1.9 | WP_034797244.1 | -
Beta-D-Glucose-6-phosphate NADP+ 1-oxoreductase | Nicotinamide adenine dinucleotide phosphate + Beta D glucose 6 phosphate -> 6-phospho-D-glucono-1,5-lactone + H+ + Nicotinamide adenine dinucleotide phosphate - reduced | cytosol | 1.1.1.49 | WP_034791532.1 | -
Ribose-5-phosphate isomerase | Alpha-D-Ribose 5-phosphate <-> D-Ribulose 5-phosphate | cytosol | 5.3.1.6 | WP_034799114.1 | -
Ribulose 5-phosphate 3-epimerase | D-Ribulose 5-phosphate <-> D-Xylulose 5-phosphate | cytosol | 5.1.3.1 | WP_034792060.1 | -

Genes: WP_034791518.1, WP_034791530.1, WP_034796409.1, WP_034791532.1, WP_034797244.1, WP_081811192.1, WP_034792060.1, WP_034799114.1, WP_034792039.1, WP_034796450.1

Subsystem: Pentose phosphate pathway